Urea cycle in Caenimonas koreensis DSM 17982

Class: Nitrogen metabolism. Proteins placed by automatic annotation (unreviewed entries).

Sub-pathway: L-ornithine and urea from L-arginine
Step 1 of 1: arginase (EC 3.5.3.1). Genes: rocF (GHT07_17645, A0A844B7G6)
  L-arginine + H2O = urea + L-ornithine [RHEA:20569]
